Gpa33
Organism: Rattus norvegicus (translated from human by orthology)
Identifier: D3ZRJ6

Regulation collected from pathway and interaction resources:
Signalling regulators without a cited paper, each activates Gpa33: Cdx1 [Wang]
A0A8I5ZW83 induces transcription of Gpa33 [DoRothEA-A, ExTRI, GEREDB, HTRI, HTRIdb, NTNU.Curated, TRRUST, DoRothEA confidence A; PMID 12853980, 19551868]
A0A0G2JSI8 regulates transcription of Gpa33 [HTRIdb; PMID 20610535]
E2f4 regulates transcription of Gpa33 [HTRIdb; PMID 17531812]
Foxp3 regulates transcription of Gpa33 [HTRIdb; PMID 20554955]
Ppara (Peroxisome proliferator-activated receptor alpha) induces transcription of Gpa33 [ExTRI, NTNU.Curated; PMID 19551868]